Polypeptide chain elongation in Citrifermentans bemidjiense Bem

Class: Protein biosynthesis. Proteins placed by automatic annotation (unreviewed entries).

Other members. Genes: efp-1 (Gbem_0415, B5EBH5), efp-2 (Gbem_2055, B5ECN3)
